A KEGG organism pathway
Organism: Cyanobacterium sp. HL-69 (Prokaryotes > Bacteria > Cyanobacteriota > Cyanobacterium)
Genes are placed on KEGG's reference pathway by orthology. The organism may not use every step.

[Reactions]
* L-Leucine <=> 4-Methyl-2-oxopentanoate. L-Leucine + 2-Oxoglutarate <=> 4-Methyl-2-oxopentanoate + L-Glutamate (R01090, EC 2.6.1.42). Catalysed by branched-chain amino acid aminotransferase: ilvE (AA637_06770).
* Enzyme N6-(dihydrolipoyl)lysine => Enzyme N6-(lipoyl)lysine. Enzyme N6-(dihydrolipoyl)lysine + NAD+ <=> Enzyme N6-(lipoyl)lysine + NADH + H+ (R07618, EC 1.8.1.4). Catalysed by dihydrolipoyl dehydrogenase: pdhD (AA637_08720).
* (S)-3-Hydroxyisobutyrate <=> (S)-Methylmalonate semialdehyde. (S)-3-Hydroxyisobutyrate + NAD+ <=> (S)-Methylmalonate semialdehyde + NADH + H+ (R05066, EC 1.1.1.31). Catalysed by 3-hydroxyisobutyrate dehydrogenase: mmsB (AA637_07410).
* (S)-Methylmalonate semialdehyde => Methylmalonate. (S)-Methylmalonate semialdehyde + NAD+ + H2O <=> Methylmalonate + NADH + H+ (R03869, EC 1.2.1.3). Catalysed by aldehyde dehydrogenase (NAD+): AA637_00960.
* L-Valine <=> 3-Methyl-2-oxobutanoic acid. L-Valine + 2-Oxoglutarate <=> 3-Methyl-2-oxobutanoic acid + L-Glutamate (R01214, EC 2.6.1.42). Catalysed by branched-chain amino acid aminotransferase: ilvE.
* L-Isoleucine <=> (S)-3-Methyl-2-oxopentanoic acid. L-Isoleucine + 2-Oxoglutarate <=> (S)-3-Methyl-2-oxopentanoic acid + L-Glutamate (R02199, EC 2.6.1.42). Catalysed by branched-chain amino acid aminotransferase: ilvE.

The pathway described above: Valine, leucine and isoleucine degradation - Cyanobacterium sp. HL-69
KEGG pathway cyl00280
Class: Metabolism > Amino acid metabolism
